Organism: Asparagus officinalis
Source: MapMan bin assignment (PLAZA 5.0)

Photosystem II (105):
evm.TU.AsparagusV1_01.1025.V1.1, evm.TU.AsparagusV1_01.1271.V1.1, evm.TU.AsparagusV1_01.1409.V1.1, evm.TU.AsparagusV1_01.1834.V1.1, evm.TU.AsparagusV1_01.1915.V1.1, evm.TU.AsparagusV1_01.1916.V1.1, evm.TU.AsparagusV1_01.2217.V1.1, evm.TU.AsparagusV1_01.2611.V1.1, evm.TU.AsparagusV1_01.2810.V1.1, evm.TU.AsparagusV1_01.3090.V1.1, evm.TU.AsparagusV1_01.3091.V1.1, evm.TU.AsparagusV1_01.3193.V1.1, evm.TU.AsparagusV1_01.3446.V1.1, evm.TU.AsparagusV1_01.672.V1.1, evm.TU.AsparagusV1_01.913.V1.1, evm.TU.AsparagusV1_01.985.V1.1, evm.TU.AsparagusV1_02.111.V1.1, evm.TU.AsparagusV1_02.1826.V1.1, evm.TU.AsparagusV1_02.2110.V1.1, evm.TU.AsparagusV1_02.573.V1.1, evm.TU.AsparagusV1_02.579.V1.1, evm.TU.AsparagusV1_02.614.V1.1, evm.TU.AsparagusV1_02.630.V1.1, evm.TU.AsparagusV1_02.738.V1.1, evm.TU.AsparagusV1_03.2244.V1.1,
evm.TU.AsparagusV1_03.2295.V1.1, evm.TU.AsparagusV1_03.2696.V1.1, evm.TU.AsparagusV1_03.29.V1.1, evm.TU.AsparagusV1_03.360.V1.1, evm.TU.AsparagusV1_03.501.V1.1, evm.TU.AsparagusV1_03.547.V1.1, evm.TU.AsparagusV1_03.607.V1.1, evm.TU.AsparagusV1_03.857.V1.1, evm.TU.AsparagusV1_03.950.V1.1, evm.TU.AsparagusV1_04.1548.V1.1, evm.TU.AsparagusV1_04.1571.V1.1, evm.TU.AsparagusV1_04.1751.V1.1, evm.TU.AsparagusV1_04.1760.V1.1, evm.TU.AsparagusV1_04.190.V1.1, evm.TU.AsparagusV1_04.2179.V1.1, evm.TU.AsparagusV1_04.2533.V1.1, evm.TU.AsparagusV1_04.2631.V1.1, evm.TU.AsparagusV1_04.2913.V1.1, evm.TU.AsparagusV1_04.3071.V1.1, evm.TU.AsparagusV1_04.3125.V1.1, evm.TU.AsparagusV1_04.3160.V1.1, evm.TU.AsparagusV1_04.3223.V1.1, evm.TU.AsparagusV1_04.596.V1.1, evm.TU.AsparagusV1_04.768.V1.1, evm.TU.AsparagusV1_05.158.V1.1,
evm.TU.AsparagusV1_05.1881.V1.1, evm.TU.AsparagusV1_05.2434.V1.1, evm.TU.AsparagusV1_05.2786.V1.1, evm.TU.AsparagusV1_05.3235.V1.1, evm.TU.AsparagusV1_05.3581.V1.1, evm.TU.AsparagusV1_05.423.V1.1, evm.TU.AsparagusV1_05.646.V1.1, evm.TU.AsparagusV1_05.743.V1.1, evm.TU.AsparagusV1_05.897.V1.1, evm.TU.AsparagusV1_06.1129.V1.1, evm.TU.AsparagusV1_06.1144.V1.1, evm.TU.AsparagusV1_06.1804.V1.1, evm.TU.AsparagusV1_06.1820.V1.1, evm.TU.AsparagusV1_06.202.V1.1, evm.TU.AsparagusV1_06.444.V1.1, evm.TU.AsparagusV1_06.563.V1.1, evm.TU.AsparagusV1_06.564.V1.1, evm.TU.AsparagusV1_06.724.V1.1, evm.TU.AsparagusV1_07.2250.V1.1, evm.TU.AsparagusV1_07.2411.V1.1, evm.TU.AsparagusV1_07.2895.V1.1, evm.TU.AsparagusV1_07.3181.V1.1, evm.TU.AsparagusV1_07.327.V1.1, evm.TU.AsparagusV1_07.340.V1.1, evm.TU.AsparagusV1_07.529.V1.1,
evm.TU.AsparagusV1_07.602.V1.1, evm.TU.AsparagusV1_07.648.V1.1, evm.TU.AsparagusV1_08.1117.V1.1, evm.TU.AsparagusV1_08.1792.V1.1, evm.TU.AsparagusV1_08.2018.V1.1, evm.TU.AsparagusV1_08.207.V1.1, evm.TU.AsparagusV1_08.2214.V1.1, evm.TU.AsparagusV1_08.2317.V1.1, evm.TU.AsparagusV1_08.2825.V1.1, evm.TU.AsparagusV1_08.2961.V1.1, evm.TU.AsparagusV1_08.3307.V1.1, evm.TU.AsparagusV1_08.3334.V1.1, evm.TU.AsparagusV1_08.546.V1.1, evm.TU.AsparagusV1_08.604.V1.1, evm.TU.AsparagusV1_08.726.V1.1, evm.TU.AsparagusV1_08.910.V1.1, evm.TU.AsparagusV1_09.1037.V1.1, evm.TU.AsparagusV1_09.1240.V1.1, evm.TU.AsparagusV1_09.301.V1.1, evm.TU.AsparagusV1_10.155.V1.1, evm.TU.AsparagusV1_10.1829.V1.1, evm.TU.AsparagusV1_10.1870.V1.1, evm.TU.AsparagusV1_10.1888.V1.1, evm.TU.AsparagusV1_10.230.V1.1, evm.TU.AsparagusV1_10.288.V1.1,
evm.TU.AsparagusV1_10.60.V1.1, evm.TU.AsparagusV1_10.820.V1.1, evm.TU.AsparagusV1_Unassigned.1015.V1.1, evm.TU.AsparagusV1_Unassigned.649.V1.1, evm.TU.AsparagusV1_Unassigned.696.V1.1

Cytochrome b6/f complex (13):
evm.TU.AsparagusV1_03.3121.V1.1, evm.TU.AsparagusV1_03.805.V1.1, evm.TU.AsparagusV1_03.831.V1.1, evm.TU.AsparagusV1_03.874.V1.1, evm.TU.AsparagusV1_05.406.V1.1, evm.TU.AsparagusV1_07.1546.V1.1, evm.TU.AsparagusV1_07.2408.V1.1, evm.TU.AsparagusV1_07.3076.V1.1, evm.TU.AsparagusV1_08.1943.V1.1, evm.TU.AsparagusV1_08.3027.V1.1, evm.TU.AsparagusV1_08.3232.V1.1, evm.TU.AsparagusV1_09.1507.V1.1, evm.TU.AsparagusV1_10.967.V1.1

Cytb6/f to PS-I electron carriers (3):
evm.TU.AsparagusV1_05.2120.V1.1, evm.TU.AsparagusV1_03.1075.V1.1, evm.TU.AsparagusV1_04.2858.V1.1

Photosystem I (17):
evm.TU.AsparagusV1_08.2797.V1.1, evm.TU.AsparagusV1_08.2746.V1.1, evm.TU.AsparagusV1_08.2520.V1.1, evm.TU.AsparagusV1_03.1106.V1.1, evm.TU.AsparagusV1_02.781.V1.1, evm.TU.AsparagusV1_02.2226.V1.1, evm.TU.AsparagusV1_08.624.V1.1, evm.TU.AsparagusV1_03.1543.V1.1, evm.TU.AsparagusV1_06.1834.V1.1, evm.TU.AsparagusV1_01.273.V1.1, evm.TU.AsparagusV1_05.1873.V1.1, evm.TU.AsparagusV1_02.1061.V1.1, evm.TU.AsparagusV1_07.2066.V1.1, evm.TU.AsparagusV1_03.1107.V1.1, evm.TU.AsparagusV1_05.2124.V1.1, evm.TU.AsparagusV1_01.1461.V1.1, evm.TU.AsparagusV1_04.3534.V1.1

Linear electron flow (10):
evm.TU.AsparagusV1_01.2632.V1.1, evm.TU.AsparagusV1_02.1216.V1.1, evm.TU.AsparagusV1_04.680.V1.1, evm.TU.AsparagusV1_04.811.V1.1, evm.TU.AsparagusV1_07.1039.V1.1, evm.TU.AsparagusV1_08.1505.V1.1, evm.TU.AsparagusV1_09.46.V1.1, evm.TU.AsparagusV1_10.1668.V1.1, evm.TU.AsparagusV1_10.1710.V1.1, evm.TU.AsparagusV1_10.432.V1.1

Cyclic electron flow (3):
evm.TU.AsparagusV1_04.187.V1.1, evm.TU.AsparagusV1_04.2244.V1.1, evm.TU.AsparagusV1_07.2016.V1.1

Chlororespiration (31):
evm.TU.AsparagusV1_01.13.V1.1, evm.TU.AsparagusV1_01.3404.V1.1, evm.TU.AsparagusV1_01.581.V1.1, evm.TU.AsparagusV1_01.696.V1.1, evm.TU.AsparagusV1_02.621.V1.1, evm.TU.AsparagusV1_02.634.V1.1, evm.TU.AsparagusV1_03.100.V1.1, evm.TU.AsparagusV1_03.11.V1.1, evm.TU.AsparagusV1_03.167.V1.1, evm.TU.AsparagusV1_03.2800.V1.1, evm.TU.AsparagusV1_03.2802.V1.1, evm.TU.AsparagusV1_03.950.V1.1, evm.TU.AsparagusV1_04.3567.V1.1, evm.TU.AsparagusV1_05.1793.V1.1, evm.TU.AsparagusV1_05.3202.V1.1, evm.TU.AsparagusV1_05.733.V1.1, evm.TU.AsparagusV1_06.273.V1.1, evm.TU.AsparagusV1_07.1042.V1.1, evm.TU.AsparagusV1_07.1657.V1.1, evm.TU.AsparagusV1_07.1882.V1.1, evm.TU.AsparagusV1_07.281.V1.1, evm.TU.AsparagusV1_07.2888.V1.1, evm.TU.AsparagusV1_07.3389.V1.1, evm.TU.AsparagusV1_08.2453.V1.1, evm.TU.AsparagusV1_08.2563.V1.1,
evm.TU.AsparagusV1_08.821.V1.1, evm.TU.AsparagusV1_09.1407.V1.1, evm.TU.AsparagusV1_10.1772.V1.1, evm.TU.AsparagusV1_10.759.V1.1, evm.TU.AsparagusV1_10.966.V1.1, evm.TU.AsparagusV1_Unassigned.140.V1.1

ATP synthase complex (11):
evm.TU.AsparagusV1_01.1660.V1.1, evm.TU.AsparagusV1_01.439.V1.1, evm.TU.AsparagusV1_03.1200.V1.1, evm.TU.AsparagusV1_03.2025.V1.1, evm.TU.AsparagusV1_04.1328.V1.1, evm.TU.AsparagusV1_06.213.V1.1, evm.TU.AsparagusV1_06.214.V1.1, evm.TU.AsparagusV1_07.1189.V1.1, evm.TU.AsparagusV1_07.251.V1.1, evm.TU.AsparagusV1_08.2237.V1.1, evm.TU.AsparagusV1_08.5.V1.1

MapMan bin: Photosynthesis > photophosphorylation
Identifier: 1.1
Parent bin: Photosynthesis
Child terms with annotated genes: Photosynthesis > photophosphorylation > photosystem II (105); Photosynthesis > photophosphorylation > cytochrome b6/f complex (13); Photosynthesis > photophosphorylation > Cytb6/f to PS-I electron carriers (3); Photosynthesis > photophosphorylation > photosystem I (17); Photosynthesis > photophosphorylation > linear electron flow (10); Photosynthesis > photophosphorylation > cyclic electron flow (3); Photosynthesis > photophosphorylation > chlororespiration (31); Photosynthesis > photophosphorylation > ATP synthase complex (11)
